ADP-L-glycero-beta-D-manno-heptose biosynthesis in Campylobacter novaezeelandiae

Class: Nucleotide-sugar biosynthesis. Proteins placed by automatic annotation (unreviewed entries).

Sub-pathway: ADP-L-glycero-beta-D-manno-heptose from D-glycero-beta-D-manno-heptose 7-phosphate
Step 1 of 4: D-glycero-beta-D-manno-heptose-7-phosphate kinase (EC 2.7.1.167); D-glycero-beta-D-manno-heptose 1-phosphate adenylyltransferase (EC 2.7.7.70). Genes: rfaE1 (DU473_04725, A0A4Q9JU20)
  D-glycero-beta-D-manno-heptose 7-phosphate + ATP = D-glycero-beta-D-manno-heptose 1,7-bisphosphate + ADP + H(+) [RHEA:27473]
  D-glycero-beta-D-manno-heptose 1-phosphate + ATP + H(+) = ADP-D-glycero-beta-D-manno-heptose + diphosphate [RHEA:27465]
